# Amino acid metabolism > biosynthesis > shikimate family > tryptophan > anthranilate synthase heterodimer > subunit beta

Organism: Ceratophyllum demersum
Source: MapMan bin assignment (PLAZA 5.0)

Genes assigned to this bin (3):
- CDE05G1639
- CDE11G0429
- CDE05G2824

Identifier: 4.1.5.3.1.2
Parent bin: Amino acid metabolism > biosynthesis > shikimate family > tryptophan > anthranilate synthase heterodimer
